Ectoine biosynthesis in Glycomyces artemisiae

Class: Amine and polyamine biosynthesis. Proteins placed by automatic annotation (unreviewed entries).

Sub-pathway: L-ectoine from L-aspartate 4-semialdehyde
Step 1 of 3: diaminobutyrate--2-oxoglutarate transaminase (EC 2.6.1.76). Genes: B0I28_106274 (A0A2T0UIS8)
  L-2,4-diaminobutanoate + 2-oxoglutarate = L-aspartate 4-semialdehyde + L-glutamate [RHEA:11160]
Step 2 of 3: diaminobutyrate acetyltransferase (EC 2.3.1.178). Genes: ectA (B0I28_106275, A0A2T0UIX1)
  L-2,4-diaminobutanoate + acetyl-CoA = (2S)-4-acetamido-2-aminobutanoate + CoA + H(+) [RHEA:16901]
Step 3 of 3: ectoine synthase (EC 4.2.1.108). Genes: ectC (B0I28_106273, A0A2T0UIT4)
  (2S)-4-acetamido-2-aminobutanoate = L-ectoine + H2O [RHEA:17281]
